# Lysine biosynthesis - Paracoccus qomolangmaensis
KEGG pathway pqo00300
Organism: Paracoccus qomolangmaensis (Prokaryotes > Bacteria > Alphaproteobacteria > Paracoccus)
The steps and any description are KEGG's general ones. This genome's genes are matched to them by orthology.
Only part of this genome's gene assignments is listed here.
Class: Metabolism > Amino acid metabolism

## Reactions
* (2S,4S)-4-Hydroxy-2,3,4,5-tetrahydrodipicolinate => 2,3,4,5-Tetrahydrodipicolinate. 2,3,4,5-Tetrahydrodipicolinate + NAD+ + H2O <=> (2S,4S)-4-Hydroxy-2,3,4,5-tetrahydrodipicolinate + NADH + H+ (R04198, EC 1.17.1.8). Catalysed by 4-hydroxy-tetrahydrodipicolinate reductase: dapB (PXD02_00980).
* (2S,4S)-4-Hydroxy-2,3,4,5-tetrahydrodipicolinate => 2,3,4,5-Tetrahydrodipicolinate. 2,3,4,5-Tetrahydrodipicolinate + NADP+ + H2O <=> (2S,4S)-4-Hydroxy-2,3,4,5-tetrahydrodipicolinate + NADPH + H+ (R04199, EC 1.17.1.8). Catalysed by 4-hydroxy-tetrahydrodipicolinate reductase: dapB.
* 2,3,4,5-Tetrahydrodipicolinate => N-Succinyl-2-L-amino-6-oxoheptanedioate. Succinyl-CoA + 2,3,4,5-Tetrahydrodipicolinate + H2O <=> CoA + N-Succinyl-2-L-amino-6-oxoheptanedioate (R04365, EC 2.3.1.117). Catalysed by 2,3,4,5-tetrahydropyridine-2,6-dicarboxylate N-succinyltransferase: dapD (PXD02_16385).
